Valine, leucine, and isoleucine metabolism in Providencia rettgeri Dmel1
Subsystem of AGORA2 Providencia rettgeri Dmel1, a genome-scale metabolic model of Providencia rettgeri Dmel1, version 2.01. It holds 33 reactions and 40 genes.
Reactions are grouped by the subsystem they have in other AGORA2 strains.

reaction | equation | compartment | EC | gene rule | PMID
acyl-CoA dehydrogenase (Isobutiryl-CoA) | 2 isobutyryl-CoA(4-) + O2 => 2 2-Methylprop-2-enoyl-CoA + 2 H2O | cytoplasm | 1.3.8.1 | I6L80_RS19345 | -
L-2-aminohexanedioate:L-cysteine:L-valine ligase (AMP-forming, valine-inverting) | L-2-aminoadipate(1-) + 3 ATP + L-cysteine + H2O + L-valine <=> 3 AMP + delta(L-2-Aminoadipyl)-L-cysteinyl-D-valine + 3 H+ + 3 Diphosphate | cytoplasm | - | gshB | -
(2S)-alpha-Leucine 2,3-aminomutase | L-leucine <=> (3R)-beta-Leucine | cytoplasm | - | OOC_RS13570 or WP_004912216.1 | -
dihydroxy-acid dehydratase (2,3-dihydroxy-3-methylbutanoate) | (R)-2,3-Dihydroxy-3-methylbutanoate => 3-methyl-2-oxobutanoate + H2O | cytoplasm | 4.2.1.9 | 1141663.3.611.peg | -
3-methyl-2-oxobutanoate synthase | 3-Carboxy-3-hydroxy-4-methylpentanoate + CoA + H+ <=> 3-methyl-2-oxobutanoate + Acetyl-CoA + H2O | cytoplasm | 2.3.3.13, 4.1.3.12 | 1141663.3.3253.peg | -
Valine Transaminase | 2-Oxoglutarate + L-valine <=> 3-methyl-2-oxobutanoate + L-glutamate | cytoplasm | 2.6.1.42, 2.6.1.6 | 1141663.3.610_18.peg | -
Valine-pyruvate aminotransferase, reversible | Pyruvate + L-valine <=> 3-methyl-2-oxobutanoate + L-alanine | cytoplasm | 2.6.1.66 | 1141663.3.98.peg | -
Isoleucine Transaminase | 2-Oxoglutarate + L-isoleucine <=> 3-methyl-2-oxopentanoate + L-glutamate | cytoplasm | 2.6.1.42 | 1141663.3.610_18.peg | -
2-oxoisovalerate dehydrogenase (acylating; 3-methyl-2-oxopentanoate) | 3-methyl-2-oxopentanoate + CoA + NAD+ => 2-methylbutanoyl-CoA(4-) + CO2 + NADH | cytoplasm | 1.2.1.25 | - | -
(S)-2-methylbutanoyl-CoA:oxygen 2,3-oxidoreductase | 2 2-methylbutanoyl-CoA(4-) + O2 => 2 2-methylcrotonoyl-CoA(4-) + 2 H2O | cytoplasm | 1.3.8.1 | OOC_RS17100 or OOC_RS05270 or I6L80_RS19345 | -
Leucine Transaminase | 2-Oxoglutarate + L-leucine <=> 4-methyl-2-oxopentanoate + L-glutamate | cytoplasm | 2.6.1.42, 2.6.1.6, 2.6.1.67 | 1141663.3.610_18.peg | -
2-oxoisovalerate dehydrogenase (acylating; 4-methyl-2-oxopentaoate) | 4-methyl-2-oxopentanoate + CoA + NAD+ <=> CO2 + Isovaleryl-CoA + NADH | cytoplasm | 1.2.1.25 | - | -
3 hydroxyisobutyrate dehydrogenase | 3-hydroxy-2-methylpropanoate + NAD+ => 2-methyl-3-oxopropanoate + H+ + NADH | cytoplasm | 1.1.1.31 | WP_004266151.1 | -
methylmalonate-semialdehyde dehydrogenase | 2-methyl-3-oxopropanoate + CoA + NAD+ => CO2 + NADH + Propanoyl-CoA | cytoplasm | 1.2.1.27 | OOC_RS15665 | -
(2R,3S)-3-methylmalate:NAD+ oxidoreductase | D-erythro-3-Methylmalate + NAD+ => 2-Oxobutanoate + CO2 + NADH | cytoplasm | - | 1141663.3.3254.peg | -
(S)-2-Aceto-2-hydroxybutanoate pyruvate-lyase (carboxylating) | 2-Oxobutanoate + Hydroxy ethyl Thiamin diphosphate <=> (S)-2-Aceto-2-hydroxybutanoate + Thiamine diphosphate | cytoplasm | 2.2.1.6 | 1141663.3.3249_7.peg or 1141663.3.3250_6.peg or 1141663.3.3949_7.peg or 1141663.3.3950_6.peg or 1141663.3.608_6.peg or 1141663.3.609_7.peg | -
(S)-2-Aceto-2-hydroxybutanoate isomerase | (S)-2-Aceto-2-hydroxybutanoate <=> (R)-3-Hydroxy-3-methyl-2-oxopentanoate | cytoplasm | 1.1.1.86, 5.4.99.3 | OOC_RS02880 or ilvC or OOC_RS02880 or ilvC | -
(R)-2,3-Dihydroxy-3-methylpentanoate:NADP+ oxidoreductase | (R)-2,3-Dihydroxy-3-methylpentanoate + NADP+ <=> (R)-3-Hydroxy-3-methyl-2-oxopentanoate + H+ + NADPH | cytoplasm | 1.1.1.86 | OOC_RS02880 or ilvC or OOC_RS02880 or ilvC | -
ketol-acid reductoisomerase (2-Acetolactate) | (S)-2-Aceto-2-hydroxybutanoate + H+ + NADPH <=> (R)-2,3-Dihydroxy-3-methylpentanoate + NADP+ | cytoplasm | 1.1.1.86 | 1141663.3.614.peg | -
Dihydroxy-acid dehydratase (2,3-dihydroxy-3-methylpentanoate) | (R)-2,3-Dihydroxy-3-methylpentanoate => 3-methyl-2-oxopentanoate + H2O | cytoplasm | 4.2.1.9 | 1141663.3.611.peg | -
pyruvatethiamin diphosphate acetaldehydetransferase | H+ + Pyruvate + Thiamine diphosphate => CO2 + Hydroxy ethyl Thiamin diphosphate | cytoplasm | 2.2.1.6 | OOC_RS10095 or OOC_RS16660 or ((WP_071524547.1 or OOC_RS02855 or OOC_RS15450 or OOC_RS18825) and (OOC_RS02850 or OOC_RS18830 or OOC_RS15455)) or OOC_RS15295 or OOC_RS10095 or OOC_RS16660 | -
2-Acetolactate pyruvate-lyase (carboxylating) | (S)-2-Acetolactate + Thiamine diphosphate <=> Hydroxy ethyl Thiamin diphosphate + Pyruvate | cytoplasm | 2.2.1.6 | 1141663.3.3249_7.peg or 1141663.3.3250_6.peg or 1141663.3.3949_7.peg or 1141663.3.3950_6.peg or 1141663.3.608_6.peg or 1141663.3.609_7.peg | -
Lipoamide synthase | S-Acetyldihydrolipoamide + Thiamine diphosphate => Hydroxy ethyl Thiamin diphosphate + lipoamide | cytoplasm | 1.2.4.1 | OOC_RS15295 | -
3-isopropylmalate dehydrogenase (EC 1.1.1.85) | 3-Carboxy-2-hydroxy-4-methylpentanoate + NAD+ <=> 3-Carboxy-4-methyl-2-oxopentanoate + H+ + NADH | cytoplasm | 1.1.1.85 | 1141663.3.3254.peg | -
2-Oxo-4-methyl-3-carboxypentanoate decarboxylation | 3-Carboxy-4-methyl-2-oxopentanoate + H+ => 4-methyl-2-oxopentanoate + CO2 | cytoplasm | 1.1.1.85 | - | -
3-isopropylmalate dehydratase | 3-Carboxy-2-hydroxy-4-methylpentanoate <=> 2-Isopropylmaleate + H2O | cytoplasm | 4.2.1.33 | 1141663.3.3255_15.peg or 1141663.3.3256_16.peg | -
2-isopropylmalate hydratase | 2-Isopropylmaleate + H2O <=> 3-Carboxy-3-hydroxy-4-methylpentanoate | cytoplasm | 4.2.1.33 | 1141663.3.3255_15.peg or 1141663.3.3256_16.peg | -
ketol-acid reductoisomerase (2,3-dihydroxy-3-methylbutanoate) | (R)-2,3-Dihydroxy-3-methylbutanoate + NADP+ <=> (S)-2-Acetolactate + H+ + NADPH | cytoplasm | 1.1.1.86 | 1141663.3.614.peg | -
(S)-2-Acetolactate isomerase | (S)-2-Acetolactate <=> 2-Oxo-3-hydroxyisovalerate | cytoplasm | 5.4.99.3, 1.1.1.86 | 1141663.3.614.peg | -
ketol-acid reductoisomerase (2,3-dihydroxy-3-methylbutanoate) | (R)-2,3-Dihydroxy-3-methylbutanoate + NADP+ <=> 2-Oxo-3-hydroxyisovalerate + H+ + NADPH | cytoplasm | 1.1.1.86 | 1141663.3.614.peg | -
2-Methylacetyl-CoA thiolase | 2-methylacetoacetyl-CoA(4-) + CoA => Acetyl-CoA + Propanoyl-CoA | cytoplasm | 2.3.1.16 | OOC_RS04115 or OOC_RS13910 or OOC_RS00865 or OOC_RS18660 or WP_004912406.1 | -
(2R,3S)-2-methylmalyl-CoA hydro-lyase (2-methylfumaryl-CoA-forming) | L-erythro-3-Methylmalyl-CoA <=> H2O + H+ + Mesaconyl-CoA | cytoplasm | - | OOC_RS00850 | -
methylmalonate-semialdehyde dehydrogenase (malonic semialdehyde) | CoA + 3-oxopropanoate + NAD+ => Acetyl-CoA + CO2 + NADH | cytoplasm | 1.2.1.27 | OOC_RS15665 | -

Genes: OOC_RS02880, ilvC, 1141663.3.3253.peg, 1141663.3.3249_7.peg, 1141663.3.3250_6.peg, 1141663.3.3949_7.peg, 1141663.3.3950_6.peg, 1141663.3.608_6.peg, 1141663.3.609_7.peg, OOC_RS10095, OOC_RS16660, WP_071524547.1, OOC_RS02855, OOC_RS15450, OOC_RS18825, OOC_RS02850, OOC_RS18830, OOC_RS15455, OOC_RS15295, OOC_RS17100, OOC_RS05270, I6L80_RS19345, gshB, 1141663.3.614.peg, OOC_RS13570, WP_004912216.1, 1141663.3.611.peg, WP_004266151.1, 1141663.3.610_18.peg, 1141663.3.3254.peg, 1141663.3.3255_15.peg, 1141663.3.3256_16.peg, OOC_RS04115, OOC_RS13910, OOC_RS00865, OOC_RS18660, WP_004912406.1, OOC_RS00850, OOC_RS15665, 1141663.3.98.peg